Organism: Dioscorea dumetorum
Source: MapMan bin assignment (PLAZA 5.0)

Genes assigned to this bin (2):
- DDU509G0005
- DDU539G0037

MapMan bin: Solute transport > carrier-mediated transport > fatty acid transporter (FAX)
Identifier: 24.2.21
Parent bin: Solute transport > carrier-mediated transport
